A KEGG organism pathway
Organism: Rickettsia asembonensis (Prokaryotes > Bacteria > Alphaproteobacteria > Rickettsia)
Projected from a reference pathway through KEGG orthologs, so not all of it need apply to this organism.
Only part of this genome's gene assignments is listed here.

## Reactions
  Cellobiose => D-Glucose. Cellobiose + H2O <=> 2 D-Glucose (R00306, EC 3.2.1.21). Catalysed by beta-glucosidase: PG979_000211.
  Cellodextrin => Cellobiose + D-Glucose. Cellodextrin + (n-2) H2O <=> (n-2) D-Glucose + Cellobiose (R02887, EC 3.2.1.21). Catalysed by beta-glucosidase: PG979_000211.
  beta-D-Glucoside => D-Glucose. beta-D-Glucoside + H2O <=> D-Glucose + ROH (R03527, EC 3.2.1.21). Catalysed by beta-glucosidase: PG979_000211.

This pathway is Starch and sucrose metabolism - Rickettsia asembonensis.
KEGG pathway rase00500
Class: Metabolism > Carbohydrate metabolism
